# Steroid biosynthesis - Dietzia lutea
KEGG pathway dlu00100
Organism: Dietzia lutea (Prokaryotes > Bacteria > Actinomycetota > Dietzia)
The steps and any description are KEGG's general ones. This genome's genes are matched to them by orthology.
Class: Metabolism > Lipid metabolism

## Reactions
Obtusifoliol => 4alpha-Methyl-5alpha-ergosta-8,14,24(28)-trien-3beta-ol. Obtusifoliol + 3 [Reduced NADPH---hemoprotein reductase] + 3 Oxygen <=> 4alpha-Methyl-5alpha-ergosta-8,14,24(28)-trien-3beta-ol + Formate + 3 [Oxidized NADPH---hemoprotein reductase] + 4 H2O (R05731, EC 1.14.14.154). Catalysed by sterol 14alpha-demethylase: A6035_11680.
Lanosterol => 4,4-Dimethyl-5alpha-cholesta-8,14,24-trien-3beta-ol. Lanosterol + 3 [Reduced NADPH---hemoprotein reductase] + 3 Oxygen <=> 4,4-Dimethyl-5alpha-cholesta-8,14,24-trien-3beta-ol + Formate + 3 [Oxidized NADPH---hemoprotein reductase] + 4 H2O (R05640, EC 1.14.14.154). Catalysed by sterol 14alpha-demethylase: A6035_11680.
Lanosterol => 4,4-Dimethyl-5alpha-cholesta-8,14,24-trien-3beta-ol. Lanosterol + 6 Reduced ferredoxin + 6 H+ + 3 Oxygen <=> 4,4-Dimethyl-5alpha-cholesta-8,14,24-trien-3beta-ol + Formate + 6 Oxidized ferredoxin + 4 H2O (R12323, EC 1.14.15.36). Catalysed by sterol 14alpha-demethylase: A6035_11680.
